Clusters of the STRING functional association network
Organism: Cupriavidus basilensis

Mixed, incl. Penicillin and cephalosporin biosynthesis, and Beta-lactamase: AJG17457.1, AJG17458.1, AJG19676.1, AJG20188.1, AJG20189.1, AJG21889.1, AJG21890.1, AJG21891.1, AJG21981.1, AJG22072.1, AJG22115.1, AJG22837.1, AJG22838.1, AJG22839.1, AJG22845.1, AJG22846.1, AJG22847.1, AJG23547.1, AJG24538.1, AJG24966.1, AJG24976.1
Penicillin and cephalosporin biosynthesis, and Dipeptidase activity: AJG19676.1, AJG21889.1, AJG21890.1, AJG21891.1, AJG21981.1, AJG22115.1, AJG24976.1
Mixed, incl. RpiR-like, SIS domain, and D-aminoacylase, insert domain superfamily: AJG22837.1, AJG22838.1, AJG22839.1, AJG22845.1, AJG22846.1, AJG22847.1
Gluconate transporter, and Gluconokinase activity: AJG18672.1, AJG19554.1, AJG19555.1, AJG22890.1, AJG23268.1
Mixed, incl. Class II aldolase/adducin N-terminal, and Glutathione S-transferase, C-terminal domain: AJG19615.1, AJG19617.1, AJG19618.1, AJG19619.1, AJG19620.1, AJG19621.1
Amino acid ABC transporter, permease protein, 3-TM domain, and Bacterial periplasmic substrate-binding proteins: AJG17460.1, AJG17461.1, AJG17462.1, AJG17463.1, AJG17943.1, AJG17944.1, AJG17945.1, AJG17946.1, AJG18320.1, AJG18321.1, AJG18972.1, AJG18977.1, AJG18978.1, AJG18979.1, AJG19301.1, AJG19302.1, AJG19303.1, AJG19304.1, AJG19305.1, AJG19306.1, AJG19307.1, AJG19308.1, AJG20357.1, AJG20701.1, AJG20704.1, AJG20705.1, AJG20706.1, AJG20717.1, AJG20718.1, AJG20719.1, AJG22668.1, AJG22897.1, AJG22898.1, AJG22899.1, AJG22900.1, AJG23435.1, AJG23438.1, AJG23439.1, AJG23440.1, AJG23441.1, AJG23846.1, AJG23847.1, AJG23848.1, AJG23849.1, AJG23871.1, AJG23872.1, AJG23873.1, AJG24413.1, AJG24414.1, AJG24415.1, AJG24416.1, AJG24417.1, AJG24971.1, AJG24972.1, AJG24973.1
Amino acid ABC transporter, permease protein, 3-TM domain, and Bacterial periplasmic substrate-binding proteins: AJG17460.1, AJG17461.1, AJG17462.1, AJG17463.1, AJG17943.1, AJG17944.1, AJG17945.1, AJG17946.1, AJG18320.1, AJG18321.1, AJG18972.1, AJG18977.1, AJG18978.1, AJG18979.1, AJG20357.1, AJG20701.1, AJG20704.1, AJG20705.1, AJG20706.1, AJG20717.1, AJG20718.1, AJG20719.1, AJG22668.1, AJG22897.1, AJG22898.1, AJG22899.1, AJG22900.1, AJG23435.1, AJG23438.1, AJG23439.1, AJG23440.1, AJG23441.1, AJG23846.1, AJG23847.1, AJG23848.1, AJG23849.1, AJG23871.1, AJG23872.1, AJG23873.1, AJG24413.1, AJG24414.1, AJG24415.1, AJG24416.1, AJG24417.1, AJG24971.1, AJG24972.1, AJG24973.1
Amino acid ABC transporter, permease protein, 3-TM domain, and Bacterial periplasmic substrate-binding proteins: AJG17460.1, AJG17461.1, AJG17462.1, AJG17463.1, AJG17943.1, AJG17944.1, AJG17945.1, AJG17946.1, AJG18320.1, AJG18321.1, AJG18972.1, AJG18977.1, AJG18978.1, AJG18979.1, AJG20357.1, AJG20701.1, AJG20704.1, AJG20705.1, AJG20706.1, AJG20717.1, AJG20718.1, AJG20719.1, AJG22668.1, AJG22897.1, AJG22898.1, AJG22899.1, AJG22900.1, AJG23435.1, AJG23438.1, AJG23439.1, AJG23440.1, AJG23441.1, AJG23846.1, AJG23847.1, AJG23848.1, AJG23849.1, AJG23871.1, AJG23872.1, AJG23873.1, AJG24971.1, AJG24972.1, AJG24973.1
ABC transporter membrane protein permease protein ArtM/GltK/GlnP/TcyL/YhdX-like, and Bacterial periplasmic substrate-binding proteins: AJG17460.1, AJG17461.1, AJG17462.1, AJG17463.1, AJG17943.1, AJG17944.1, AJG17945.1, AJG17946.1, AJG18320.1, AJG18321.1, AJG18972.1, AJG18977.1, AJG18978.1, AJG18979.1, AJG20701.1, AJG20704.1, AJG20705.1, AJG20706.1, AJG20717.1, AJG20718.1, AJG20719.1, AJG22668.1, AJG22897.1, AJG22898.1, AJG22899.1, AJG22900.1, AJG23846.1, AJG23847.1, AJG23848.1, AJG23849.1, AJG23871.1, AJG23872.1, AJG23873.1, AJG24971.1, AJG24972.1, AJG24973.1
ABC transporter membrane protein permease protein ArtM/GltK/GlnP/TcyL/YhdX-like, and ABC-type amino acid transport system, ATPase component, HisP-type: AJG17460.1, AJG17461.1, AJG17462.1, AJG17463.1, AJG18320.1, AJG18321.1, AJG20701.1, AJG20704.1, AJG20705.1, AJG20706.1, AJG20717.1, AJG20718.1, AJG20719.1, AJG22897.1, AJG22898.1, AJG22899.1, AJG22900.1, AJG23846.1, AJG23847.1, AJG23848.1, AJG23849.1, AJG23871.1, AJG23872.1, AJG23873.1, AJG24971.1, AJG24972.1, AJG24973.1
Amino acid ABC transporter, permease protein, 3-TM domain, and ABC-type amino acid transport system, ATPase component, HisP-type: AJG17460.1, AJG17461.1, AJG18320.1, AJG18321.1, AJG20701.1, AJG20704.1, AJG20705.1, AJG20706.1, AJG20717.1, AJG20718.1, AJG20719.1, AJG23846.1, AJG23847.1, AJG23848.1, AJG23849.1, AJG23871.1, AJG23872.1, AJG23873.1
Amino acid ABC transporter, permease protein, 3-TM domain, and Ionotropic glutamate receptor, C-terminal: AJG17460.1, AJG17461.1, AJG23871.1, AJG23872.1, AJG23873.1
Ionotropic glutamate receptor, C-terminal, and Amino acid ABC transporter, permease protein, 3-TM domain: AJG18320.1, AJG18321.1, AJG20717.1, AJG20718.1, AJG20719.1
Ionotropic glutamate receptor, C-terminal, and ABC transporter membrane protein permease protein ArtM/GltK/GlnP/TcyL/YhdX-like: AJG17462.1, AJG17463.1, AJG24971.1, AJG24972.1, AJG24973.1
Amino acid ABC transporter, permease protein, 3-TM domain, and Ligand-gated channel activity: AJG17943.1, AJG17944.1, AJG17945.1, AJG17946.1, AJG22668.1
Mixed, incl. Solute-binding protein family 3, conserved site, and ABC-type amino acid transport system, ATPase component, HisP-type: AJG23435.1, AJG23438.1, AJG23439.1, AJG23440.1, AJG23441.1
Mixed, incl. Polyamine catabolic process, and ABC-type amino acid transport system, ATPase component, HisP-type: AJG24413.1, AJG24414.1, AJG24415.1, AJG24416.1, AJG24417.1
Mixed, incl. Carbohydrate/purine kinase, PfkB, conserved site, and Solute-binding protein family 3, conserved site: AJG19301.1, AJG19302.1, AJG19303.1, AJG19304.1, AJG19305.1, AJG19306.1, AJG19307.1
Mixed, incl. Endoribonuclease L-PSP/chorismate mutase-like, and glutaminyl-tRNA synthase (glutamine-hydrolyzing) activity: AJG22831.1, AJG22833.1, AJG22834.1, AJG22835.1, AJG22836.1
Mixed, incl. Sodium:dicarboxylate symporter, and Response to starvation: AJG17543.1, AJG17544.1, pcp, dctA, AJG18233.1, AJG18234.1, AJG19630.1, AJG21370.1, dctA-2, AJG21373.1, AJG21526.1, AJG21527.1, AJG21528.1, AJG22628.1, AJG22667.1, AJG24462.1
Mixed, incl. Sodium:dicarboxylate symporter, and Response to starvation: AJG17543.1, AJG17544.1, pcp, dctA, AJG19630.1, AJG21526.1, AJG21527.1, AJG21528.1, AJG22628.1, AJG22667.1, AJG24462.1
Sodium:dicarboxylate symporter, and Protease: AJG17543.1, AJG17544.1, pcp, dctA, AJG22667.1
Mixed, incl. NlpA lipoprotein, and Sulfur amino acid transmembrane transporter activity: AJG18040.1, AJG18353.1, metN, AJG18355.1, AJG18356.1, AJG18905.1, AJG18906.1, AJG18907.1, AJG23192.1, AJG23193.1, AJG24059.1
NlpA lipoprotein, and Sulfur amino acid transmembrane transporter activity: AJG18040.1, metN, AJG18355.1, AJG18356.1, AJG24059.1
GntR, C-terminal, and UbiC transcription regulator-associated: AJG17485.1, AJG17869.1, AJG17870.1, AJG17871.1, AJG17872.1, AJG17873.1, AJG17874.1, AJG18412.1, AJG18474.1, AJG18496.1, AJG18747.1, AJG18881.1, AJG18899.1, AJG19011.1, AJG19475.1, AJG19600.1, AJG19670.1, AJG20436.1, AJG20437.1, AJG20438.1, AJG20667.1, AJG21140.1, AJG21293.1, AJG21372.1, AJG21636.1, AJG21695.1, AJG21806.1, AJG22001.1, AJG22708.1, AJG22722.1, AJG22901.1, AJG22935.1, AJG22958.1, AJG23032.1, AJG23034.1, AJG23159.1, AJG23169.1, AJG23594.1, AJG23726.1, AJG23794.1, AJG23796.1, AJG23837.1, AJG24200.1, AJG24901.1
GntR, C-terminal: AJG17485.1, AJG18412.1, AJG18474.1, AJG18496.1, AJG18747.1, AJG18881.1, AJG18899.1, AJG19011.1, AJG19475.1, AJG19600.1, AJG19670.1, AJG20667.1, AJG21140.1, AJG21293.1, AJG21372.1, AJG21636.1, AJG21695.1, AJG21806.1, AJG22001.1, AJG22708.1, AJG22722.1, AJG22901.1, AJG22935.1, AJG22958.1, AJG23032.1, AJG23159.1, AJG23169.1, AJG23594.1, AJG23726.1, AJG23794.1, AJG23837.1, AJG24200.1, AJG24901.1
GntR, C-terminal: AJG17485.1, AJG18412.1, AJG18496.1, AJG18747.1, AJG18899.1, AJG19011.1, AJG19475.1, AJG19600.1, AJG19670.1, AJG21293.1, AJG21372.1, AJG21636.1, AJG21695.1, AJG22722.1, AJG22935.1, AJG22958.1, AJG23032.1, AJG23169.1, AJG23594.1, AJG23726.1, AJG23794.1, AJG23837.1, AJG24200.1
GntR, C-terminal: AJG17485.1, AJG18496.1, AJG18747.1, AJG18899.1, AJG19011.1, AJG19475.1, AJG19670.1, AJG21372.1, AJG21636.1, AJG21695.1, AJG22935.1, AJG22958.1, AJG23169.1, AJG23726.1, AJG23794.1, AJG23837.1, AJG24200.1
GntR, C-terminal: AJG17485.1, AJG18899.1, AJG19011.1, AJG22935.1, AJG23726.1
GntR, C-terminal: AJG18496.1, AJG18747.1, AJG19475.1, AJG21372.1, AJG21636.1, AJG21695.1, AJG22958.1, AJG23169.1
Mixed, incl. Aldo/keto reductase family, and Zinc-binding dehydrogenase: AJG17847.1, AJG17848.1, AJG18397.1, AJG18398.1, mgsA, AJG18400.1, AJG18908.1, AJG20986.1, AJG20987.1, AJG20988.1, AJG21487.1, AJG21782.1, AJG22266.1, AJG22519.1, AJG22526.1, AJG23341.1, AJG24609.1
UbiC transcription regulator-associated, and GntR, C-terminal: AJG18881.1, AJG20667.1, AJG21806.1, AJG22001.1, AJG22708.1, AJG24901.1
Aldo/keto reductase family, and Gluconate transporter: AJG18908.1, AJG20986.1, AJG20987.1, AJG20988.1, AJG21487.1, AJG21782.1, AJG22266.1, AJG22519.1, AJG22526.1, AJG23341.1, AJG24609.1
Mixed, incl. Malate/L-lactate dehydrogenase, and UxaA/GarD, SAF domain: AJG17869.1, AJG17870.1, AJG17871.1, AJG17872.1, AJG17873.1
Aldo/keto reductase family: AJG18908.1, AJG21487.1, AJG21782.1, AJG23341.1, AJG24609.1
Mixed, incl. Phosphate ion transport, and Organic phosphonate transport: AJG17665.1, AJG18180.1, ppa, AJG18698.1, AJG19427.1, AJG19428.1, phnC, AJG19430.1, AJG19534.1, AJG19937.1, AJG19938.1, ppk, AJG20110.1, pstB, AJG20112.1, AJG20113.1, AJG20114.1, AJG20677.1, AJG21649.1, AJG21650.1, AJG23016.1, phnC-2, AJG23094.1, AJG23095.1, AJG23096.1, AJG23097.1, phnN-2, AJG23106.1, AJG23107.1, AJG23108.1, AJG23109.1, AJG23110.1, AJG23111.1, AJG23112.1, AJG23113.1, AJG23114.1, AJG23115.1, AJG23116.1, ppk-2, AJG24110.1, AJG24117.1, AJG24639.1, AJG24673.1, AJG24675.1
Organic phosphonate transport, and Organic phosphonate metabolic process: AJG18698.1, AJG19427.1, AJG19428.1, phnC, AJG19430.1, AJG21649.1, AJG21650.1, phnC-2, AJG23094.1, AJG23095.1, AJG23096.1, AJG23097.1, phnN-2, AJG23106.1, AJG23107.1, AJG23108.1, AJG23109.1, AJG23110.1, AJG23111.1, AJG23112.1, AJG23113.1, AJG23114.1, AJG23115.1
Organic phosphonate transport, and Organic phosphonate metabolic process: AJG19427.1, AJG19428.1, phnC, AJG19430.1, phnC-2, AJG23094.1, AJG23095.1, phnN-2, AJG23106.1, AJG23107.1, AJG23108.1, AJG23109.1, AJG23110.1, AJG23111.1, AJG23112.1, AJG23113.1, AJG23114.1, AJG23115.1
Organic phosphonate metabolic process: phnN-2, AJG23106.1, AJG23107.1, AJG23108.1, AJG23109.1, AJG23110.1, AJG23111.1, AJG23112.1, AJG23113.1, AJG23114.1, AJG23115.1
Phosphonate and phosphinate metabolism: AJG23109.1, AJG23110.1, AJG23111.1, AJG23112.1, AJG23114.1
